L-leucine biosynthesis in Bradyrhizobium neotropicale

Class: Amino-acid biosynthesis. Proteins placed by automatic annotation (unreviewed entries).

Sub-pathway: L-leucine from 3-methyl-2-oxobutanoate
Step 1 of 4: 2-isopropylmalate synthase (EC 2.3.3.13). Genes: leuA (AXW67_05310, A0A176ZDD5)
  3-methyl-2-oxobutanoate + acetyl-CoA + H2O = (2S)-2-isopropylmalate + CoA + H(+) [RHEA:21524]
Step 2 of 4: 3-isopropylmalate dehydratase (EC 4.2.1.33). Genes: AXW67_32365 (A0A176YIV6), AXW67_32360 (A0A176YKQ3), AXW67_26805 (A0A176YR32), leuC (AXW67_26800, A0A176YR40), leuC (AXW67_12395, A0A176Z6Y2), leuD (AXW67_12390, A0A176Z700), leuC (AXW67_09090, A0A176ZBM7)
  (2R,3S)-3-isopropylmalate = (2S)-2-isopropylmalate [RHEA:32287]
Step 3 of 4: 3-isopropylmalate dehydrogenase (EC 1.1.1.85). Genes: AXW67_32610 (A0A176YI38), leuB (AXW67_12385, A0A176Z7Q1), leuB (AXW67_09005, A0A176Z9L4)
  (2R,3S)-3-isopropylmalate + NAD(+) = 4-methyl-2-oxopentanoate + CO2 + NADH [RHEA:32271]
Step 4 of 4: branched-chain-amino-acid transaminase (EC 2.6.1.42). Genes: AXW67_13305 (A0A176Z751)
  L-isoleucine + 2-oxoglutarate = (S)-3-methyl-2-oxopentanoate + L-glutamate [RHEA:24801]
  L-leucine + 2-oxoglutarate = 4-methyl-2-oxopentanoate + L-glutamate [RHEA:18321]
  L-valine + 2-oxoglutarate = 3-methyl-2-oxobutanoate + L-glutamate [RHEA:24813]
